# Base excision repair - Paenibacillus pabuli
KEGG pathway ppab03410
Organism: Paenibacillus pabuli (Prokaryotes > Bacteria > Bacilli > Paenibacillus)
Projected from a reference pathway through KEGG orthologs, so not all of it need apply to this organism.
Class: Genetic Information Processing > Replication and repair

[Genes]
nth (KET34_21815): endonuclease III [K10773; EC 3.2.2.-, 4.2.99.18]
ung (KET34_23880): uracil-DNA glycosylase [K03648; EC 3.2.2.27]
mutY (KET34_03485): A/G-specific adenine glycosylase [K03575; EC 3.2.2.31]
KET34_21060: Fpg/Nei family DNA glycosylase [K10563; EC 3.2.2.23, 4.2.99.18]
mutM (KET34_10575): DNA-formamidopyrimidine glycosylase [K10563; EC 3.2.2.23, 4.2.99.18]
KET34_06260: mismatch-specific DNA-glycosylase [K03649; EC 3.2.2.28]
xth (KET34_26100): exodeoxyribonuclease III [K01142; EC 3.1.11.2]
KET34_07670: deoxyribonuclease IV [K01151; EC 3.1.21.2]
KET34_16390: deoxyribonuclease IV [K01151; EC 3.1.21.2]
KET34_21055: deoxyribonuclease IV [K01151; EC 3.1.21.2]
polA (KET34_10570): DNA polymerase I [K02335; EC 2.7.7.7]
recJ (KET34_27480): single-stranded-DNA-specific exonuclease RecJ [K07462; EC 3.1.-.-]
ligA (KET34_30880): NAD-dependent DNA ligase LigA [K01972; EC 6.5.1.2]
